Galactose metabolism in Phreatobacter oligotrophus

Class: Carbohydrate metabolism. Proteins placed by automatic annotation (unreviewed entries).

Member: UDP-glucose 4-epimerase (EC 5.1.3.2). Genes: C8P69_10813 (A0A2T4YZ35)
  UDP-alpha-D-glucose = UDP-alpha-D-galactose [RHEA:22168]
